Thiamine diphosphate biosynthesis in Sphingorhabdus profundilacus

Class: Cofactor biosynthesis. Proteins placed by automatic annotation (unreviewed entries).

Sub-pathway: thiamine phosphate from 4-amino-2-methyl-5-diphosphomethylpyrimidine and 4-methyl-5-(2-phosphoethyl)-thiazole
Step 1 of 1: thiamine phosphate synthase (EC 2.5.1.3). Genes: thiE (EUU23_03485, A0A6I4LY32)
  4-methyl-5-(2-phosphooxyethyl)-thiazole + 4-amino-2-methyl-5-(diphosphooxymethyl)pyrimidine + H(+) = thiamine phosphate + diphosphate [RHEA:22328]
  2-(2-carboxy-4-methylthiazol-5-yl)ethyl phosphate + 4-amino-2-methyl-5-(diphosphooxymethyl)pyrimidine + 2 H(+) = thiamine phosphate + CO2 + diphosphate [RHEA:47848]
  2-[(2R,5Z)-2-carboxy-4-methylthiazol-5(2H)-ylidene]ethyl phosphate + 4-amino-2-methyl-5-(diphosphooxymethyl)pyrimidine + 2 H(+) = thiamine phosphate + CO2 + diphosphate [RHEA:47844]

Sub-pathway: thiamine diphosphate from thiamine phosphate
Step 1 of 1: thiamine-phosphate kinase (EC 2.7.4.16). Genes: thiL (EUU23_05105, A0A6I4LYN2)
  thiamine phosphate + ATP = thiamine diphosphate + ADP [RHEA:15913]

Not placed at a step:
Member: phosphomethylpyrimidine synthase (EC 4.1.99.17). Genes: thiC (EUU23_01230, A0A6I4LSC2)
  5-amino-1-(5-phospho-beta-D-ribosyl)imidazole + S-adenosyl-L-methionine = 4-amino-2-methyl-5-(phosphooxymethyl)pyrimidine + CO + 5'-deoxyadenosine + formate + L-methionine + 3 H(+) [RHEA:24840]
Member: thiazole synthase (EC 2.8.1.10). Genes: thiS (EUU23_08835, A0A6I4LXP7)
  [ThiS sulfur-carrier protein]-C-terminal-Gly-aminoethanethioate + 2-iminoacetate + 1-deoxy-D-xylulose 5-phosphate = [ThiS sulfur-carrier protein]-C-terminal Gly-Gly + 2-[(2R,5Z)-2-carboxy-4-methylthiazol-5(2H)-ylidene]ethyl phosphate + 2 H2O + H(+) [RHEA:26297]
Other members. Genes: thiD (EUU23_04125, A0A6I4LTZ3)
